IMP biosynthesis via salvage pathway in Steinernema glaseri

Class: Purine metabolism. Proteins placed by automatic annotation (unreviewed entries).

Sub-pathway: IMP from hypoxanthine
Step 1 of 1: hypoxanthine phosphoribosyltransferase (EC 2.4.2.8). Genes: A0A1I7Z4S2
  IMP + diphosphate = hypoxanthine + 5-phospho-alpha-D-ribose 1-diphosphate [RHEA:17973]

Not placed at a step:
Other members. Genes: A0A1I7Y7Q8
